Pathway: Nitrogen metabolism - Brevundimonas intermedia
KEGG pathway bir00910
Organism: Brevundimonas intermedia (Prokaryotes > Bacteria > Alphaproteobacteria > Brevundimonas)
Derived from the reference map by orthology, which does not show that the pathway is active here.
Only part of this genome's gene assignments is listed here.
Class: Metabolism > Energy metabolism

[Reactions]
  Ammonia => L-Glutamine. ATP + L-Glutamate + Ammonia <=> ADP + Orthophosphate + L-Glutamine (R00253, EC 6.3.1.2). Catalysed by glutamine synthetase: glnA (ACETKC_08680).
  L-Glutamate <=> Ammonia. L-Glutamate + NAD+ + H2O <=> 2-Oxoglutarate + Ammonia + NADH + H+ (R00243, EC 1.4.1.2). Catalysed by glutamate dehydrogenase: ACETKC_17170.
  L-Glutamate <=> Ammonia. L-Glutamate + NADP+ + H2O <=> 2-Oxoglutarate + Ammonia + NADPH + H+ (R00248, EC 1.4.1.13). Catalysed by glutamate synthase (NADPH) large chain: gltB (ACETKC_02885).
  L-Glutamine => L-Glutamate. 2 L-Glutamate + NADP+ <=> L-Glutamine + 2-Oxoglutarate + NADPH + H+ (R00114, EC 1.4.1.13). Catalysed by glutamate synthase (NADPH) large chain: gltB.
  CO2 => HCO3-. HCO3- + H+ <=> CO2 + H2O (R10092, EC 4.2.1.1). Catalysed by carbonic anhydrase: ACETKC_03640.
